Monobactam biosynthesis - Bradyrhizobium cosmicum
KEGG pathway brs00261
Organism: Bradyrhizobium cosmicum (Prokaryotes > Bacteria > Alphaproteobacteria > Bradyrhizobium)
The steps and any description are KEGG's general ones. This genome's genes are matched to them by orthology.
Class: Metabolism > Biosynthesis of other secondary metabolites

Monobactams are beta-lactam antibiotics containing a monocyclic beta-lactam nucleus, which is structurally different from penicillin and cephalosporin core structures with another fused ring. This diagram shows biosynthesis of nocardicin A, a naturally occurring monobactam, via the pentapeptide formed by condensation of L-4-hydroxyphenylglycine (L-pHPG), L-arginine and L-serine. Other naturally occurring monobactams are also shown but the biosynthetic pathway is not yet fully characterized. Sulfazecin and other 3-aminomonobactamic acid derivatives are derived from serine or threonine, and tabtoxinine-beta-lactam is a phytotoxin. Aztreonam, a synthetic monobactam originally isolated as SQ 26,180 from Chromobacterium violaceum, is the first clinically used monobactam.

## Reactions
- L-Aspartate => 4-Phospho-L-aspartate. ATP + L-Aspartate <=> ADP + 4-Phospho-L-aspartate (R00480, EC 2.7.2.4). Catalysed by aspartate kinase: lysC (S23_05860).
- Sulfate => Adenylyl sulfate. ATP + Sulfate <=> Diphosphate + Adenylyl sulfate (R00529, EC 2.7.7.4). Catalysed by bifunctional enzyme CysN/CysC: S23_10390; sulfate adenylyltransferase subunit 2: cysD (S23_10400).
- Pyruvate + L-Aspartate 4-semialdehyde => (2S,4S)-4-Hydroxy-2,3,4,5-tetrahydrodipicolinate. L-Aspartate 4-semialdehyde + Pyruvate <=> (2S,4S)-4-Hydroxy-2,3,4,5-tetrahydrodipicolinate + H2O (R10147, EC 4.3.3.7). Catalysed by 4-hydroxy-tetrahydrodipicolinate synthase: dapA (S23_15290), S23_31970, S23_59000, S23_29460, dapA (S23_31390), S23_59850, S23_65940.
- (2S,4S)-4-Hydroxy-2,3,4,5-tetrahydrodipicolinate => 2,3,4,5-Tetrahydrodipicolinate. 2,3,4,5-Tetrahydrodipicolinate + NAD+ + H2O <=> (2S,4S)-4-Hydroxy-2,3,4,5-tetrahydrodipicolinate + NADH + H+ (R04198, EC 1.17.1.8). Catalysed by 4-hydroxy-tetrahydrodipicolinate reductase: dapB (S23_01510).
- (2S,4S)-4-Hydroxy-2,3,4,5-tetrahydrodipicolinate => 2,3,4,5-Tetrahydrodipicolinate. 2,3,4,5-Tetrahydrodipicolinate + NADP+ + H2O <=> (2S,4S)-4-Hydroxy-2,3,4,5-tetrahydrodipicolinate + NADPH + H+ (R04199, EC 1.17.1.8). Catalysed by 4-hydroxy-tetrahydrodipicolinate reductase: dapB.

## Other genes on the map
- asd (S23_03390): aspartate-semialdehyde dehydrogenase [K00133; EC 1.2.1.11]
- asd (S23_34670): aspartate-semialdehyde dehydrogenase [K00133; EC 1.2.1.11]
